Target: Inhbc
Organism: Rattus norvegicus (translated from human by orthology)
Evidence: text mining, prediction, high-throughput screens or automatic expansion of pathway diagrams; not curated as such by hand
Identifier: Q9WUK5
Protein name: Inhibin beta C chain

Text-mined or predicted regulation:
1. Transcription factors without a cited paper, each regulates transcription of Inhbc: Hnf4a [PAZAR, DoRothEA confidence D]